Pathway: RNA degradation - Rhizobium oryzihabitans
KEGG pathway roy03018
Organism: Rhizobium oryzihabitans (Prokaryotes > Bacteria > Alphaproteobacteria > Rhizobium)
The steps and any description are KEGG's general ones. This genome's genes are matched to them by orthology.
Class: Genetic Information Processing > Folding, sorting and degradation

[Genes]
  G3A56_11930: RNA pyrophosphohydrolase [K08311; EC 3.6.1.-]
  G3A56_04215: Rne/Rng family ribonuclease [K08300; EC 3.1.26.12]
  eno (G3A56_03950): phosphopyruvate hydratase [K01689; EC 4.2.1.11]
  pnp (G3A56_11220): polyribonucleotide nucleotidyltransferase [K00962; EC 2.7.7.8]
  G3A56_14270: DEAD/DEAH box helicase [K11927; EC 5.6.2.7]
  rnr (G3A56_04400): ribonuclease R [K12573; EC 3.1.13.1]
  G3A56_23030: DEAD/DEAH box helicase [K05592; EC 5.6.2.7]
  rho (G3A56_11630): transcription termination factor Rho [K03628]
  G3A56_04475: ribonuclease J [K12574; EC 3.1.-.-]
  dnaK (G3A56_11035): molecular chaperone DnaK [K04043]
  groL (G3A56_07680): chaperonin GroEL [K04077; EC 5.6.1.7]
  hfq (G3A56_03845): RNA chaperone Hfq [K03666]
  ppk2 (G3A56_09385): polyphosphate kinase 2 [K22468; EC 2.7.4.34]
  G3A56_14705: CCA tRNA nucleotidyltransferase [K00970; EC 2.7.7.19]
